Secondary metabolism > phenolics > flavonoid biosynthesis > flavanones
Quercus lobata, MapMan bin assignment (PLAZA 5.0)

Identifier: 9.2.2.3
Parent bin: Secondary metabolism > phenolics > flavonoid biosynthesis
Child terms with annotated genes: Secondary metabolism > phenolics > flavonoid biosynthesis > flavanones > chalcone isomerase (2)

Secondary metabolism > phenolics > flavonoid biosynthesis > flavanones > chalcone isomerase (2):
LOC115957508, QL08p064804
